One subsystem of Gut microbiome atlas model msp_0415, a genome-scale metabolic model of Coprobacter sp. CIM:MAG 570 (metagenomic species pangenome msp_0415): 4 reactions.
The model file names no subsystems; reactions are grouped by the subsystem or pathway that their identifiers have in BiGG, VMH, KEGG or MetaCyc, so a group may be only a fragment of its pathway.

1. L-Glutamate racemase, EC 5.1.1.3
   L-Glutamate ⇌ D-Glutamate  (cytosol)

2. UDP-N-acetylmuramoyl-L-alanine:D-glutamate ligase(ADP-forming), EC 6.3.2.9
   ATP + D-Glutamate + UDP-N-acetylmuramoyl-L-alanine → ADP + Phosphate + H+ + UDP-N-acetylmuramoyl-L-alanyl-D-glutamate  (cytosol)

3. D-Glutamine amidohydrolase, EC 3.5.1.2, 3.5.1.35, 3.5.1.38
   H2O + D-Glutamine → NH3 + D-Glutamate  (cytosol)

4. UDP-N-acetylmuramate:L-alanine ligase (ADP-forming), EC 6.3.2.8
   ATP + L-Alanine + UDP-MurNAc → ADP + Phosphate + H+ + UDP-N-acetylmuramoyl-L-alanine  (cytosol)

Subsystem: D-Glutamine and D-glutamate metabolism